Organism: Syntrophotalea acetylenica. Proteins placed by automatic annotation (unreviewed entries).

Member: D-alanine--D-alanine ligase (EC 6.3.2.4). Genes: ddl (A7E75_10295, A0A1L3GHM4)
  2 D-alanine + ATP = D-alanyl-D-alanine + ADP + phosphate + H(+) [RHEA:11224]
Member: UDP-N-acetylmuramate dehydrogenase (EC 1.3.1.98). Genes: murB (A7E75_10290, A0A1L3GHE6)
  UDP-N-acetyl-alpha-D-muramate + NADP(+) = UDP-N-acetyl-3-O-(1-carboxyvinyl)-alpha-D-glucosamine + NADPH + H(+) [RHEA:12248]
Member: glutamate racemase (EC 5.1.1.3). Genes: murI (A7E75_04745, A0A1L3GER5)
  L-glutamate = D-glutamate [RHEA:12813]
Member: UDP-N-acetylmuramoyl-L-alanine--D-glutamate ligase (EC 6.3.2.9). Genes: murD (A7E75_10270, A0A1L3GHH6)
  UDP-N-acetyl-alpha-D-muramoyl-L-alanine + D-glutamate + ATP = UDP-N-acetyl-alpha-D-muramoyl-L-alanyl-D-glutamate + ADP + phosphate + H(+) [RHEA:16429]
Member: UDP-N-acetylglucosamine 1-carboxyvinyltransferase (EC 2.5.1.7). Genes: murA (A7E75_04580, A0A1L3GEM3)
  phosphoenolpyruvate + UDP-N-acetyl-alpha-D-glucosamine = UDP-N-acetyl-3-O-(1-carboxyvinyl)-alpha-D-glucosamine + phosphate [RHEA:18681]
Member: UDP-N-acetylmuramate--L-alanine ligase (EC 6.3.2.8). Genes: murC (A7E75_10285, A0A1L3GHE3)
  UDP-N-acetyl-alpha-D-muramate + L-alanine + ATP = UDP-N-acetyl-alpha-D-muramoyl-L-alanine + ADP + phosphate + H(+) [RHEA:23372]
Member: UDP-N-acetylmuramoyl-L-alanyl-D-glutamate--2,6-diaminopimelate ligase (EC 6.3.2.13). Genes: murE (A7E75_10255, A0A1L3GHF0)
  UDP-N-acetyl-alpha-D-muramoyl-L-alanyl-D-glutamate + meso-2,6-diaminopimelate + ATP = UDP-N-acetyl-alpha-D-muramoyl-L-alanyl-gamma-D-glutamyl-meso-2,6-diaminopimelate + ADP + phosphate + H(+) [RHEA:23676]
Member: peptidoglycan glycosyltransferase (EC 2.4.99.28). Genes: rodA (A7E75_01450, A0A1L3GD13), A7E75_04175 (A0A1L3GF55), A7E75_06535 (A0A1L3GFJ3), A7E75_08570 (A0A1L3GGH7)
  [GlcNAc-(1->4)-Mur2Ac(oyl-L-Ala-gamma-D-Glu-L-Lys-D-Ala-D-Ala)](n)-di-trans,octa-cis-undecaprenyl diphosphate + beta-D-GlcNAc-(1->4)-Mur2Ac(oyl-L-Ala-gamma-D-Glu-L-Lys-D-Ala-D-Ala)-di-trans,octa-cis-undecaprenyl diphosphate = [GlcNAc-(1->4)-Mur2Ac(oyl-L-Ala-gamma-D-Glu-L-Lys-D-Ala-D-Ala)](n+1)-di-trans,octa-cis-undecaprenyl diphosphate + di-trans,octa-cis-undecaprenyl diphosphate + H(+) [RHEA:23708]
Member: UDP-N-acetylmuramoyl-tripeptide--D-alanyl-D-alanine ligase (EC 6.3.2.10). Genes: murF (A7E75_10260, A0A1L3GI63)
  D-alanyl-D-alanine + UDP-N-acetyl-alpha-D-muramoyl-L-alanyl-gamma-D-glutamyl-meso-2,6-diaminopimelate + ATP = UDP-N-acetyl-alpha-D-muramoyl-L-alanyl-gamma-D-glutamyl-meso-2,6-diaminopimeloyl-D-alanyl-D-alanine + ADP + phosphate + H(+) [RHEA:28374]
Member: phospho-N-acetylmuramoyl-pentapeptide-transferase (EC 2.7.8.13). Genes: mraY (A7E75_10265, A0A1L3GHJ2)
  UDP-N-acetyl-alpha-D-muramoyl-L-alanyl-gamma-D-glutamyl-meso-2,6-diaminopimeloyl-D-alanyl-D-alanine + di-trans,octa-cis-undecaprenyl phosphate = di-trans,octa-cis-undecaprenyl diphospho-N-acetyl-alpha-D-muramoyl-L-alanyl-D-glutamyl-meso-2,6-diaminopimeloyl-D-alanyl-D-alanine + UMP [RHEA:28386]
Member: undecaprenyldiphospho-muramoylpentapeptide beta-N-acetylglucosaminyltransferase (EC 2.4.1.227). Genes: murG (A7E75_10280, A0A1L3GHE7)
  di-trans,octa-cis-undecaprenyl diphospho-N-acetyl-alpha-D-muramoyl-L-alanyl-D-glutamyl-meso-2,6-diaminopimeloyl-D-alanyl-D-alanine + UDP-N-acetyl-alpha-D-glucosamine = di-trans,octa-cis-undecaprenyl diphospho-[N-acetyl-alpha-D-glucosaminyl-(1->4)]-N-acetyl-alpha-D-muramoyl-L-alanyl-D-glutamyl-meso-2,6-diaminopimeloyl-D-alanyl-D-alanine + UDP + H(+) [RHEA:31227]
Other members. Genes: A7E75_00270 (A0A1L3GCJ4), A7E75_01305 (A0A1L3GD22), murJ (A7E75_11775, A0A1L3GI83)

Pathway: peptidoglycan biosynthesis (cell wall biogenesis) in Syntrophotalea acetylenica.
